A KEGG organism pathway
Organism: Niabella yanshanensis (Prokaryotes > Bacteria > Bacteroidota > Niabella)
The steps and any description are KEGG's general ones. This genome's genes are matched to them by orthology.

[Genes]
* recJ (U0035_15850): single-stranded-DNA-specific exonuclease RecJ [K07462; EC 3.1.-.-]
* ssb (U0035_02500): single-stranded DNA-binding protein [K03111]
* U0035_08535: single-stranded DNA-binding protein [K03111]
* ssb (U0035_10570): single-stranded DNA-binding protein [K03111]
* recF (U0035_04880): DNA replication and repair protein RecF [K03629]
* recO (U0035_12200): DNA repair protein RecO [K03584]
* recR (U0035_12150): recombination mediator RecR [K06187]
* recA (U0035_14945): recombinase RecA [K03553]
* polA (U0035_12380): DNA polymerase I [K02335; EC 2.7.7.7]
* ruvA (U0035_17890): Holliday junction branch migration protein RuvA [K03550]
* ruvB (U0035_11790): Holliday junction branch migration DNA helicase RuvB [K03551; EC 5.6.2.4]
* ruvC (U0035_17020): crossover junction endodeoxyribonuclease RuvC [K01159; EC 3.1.21.10]
* U0035_02935: hypothetical protein [K03655; EC 5.6.2.4]
* recG (U0035_15680): ATP-dependent DNA helicase RecG [K03655; EC 5.6.2.4]
* dnaE (U0035_17595): DNA polymerase III subunit alpha [K02337; EC 2.7.7.7]
* dnaN (U0035_13125): DNA polymerase III subunit beta [K02338; EC 2.7.7.7]
* U0035_18465: DNA polymerase III subunit gamma/tau [K02343; EC 2.7.7.7]
* holA (U0035_19055): DNA polymerase III subunit delta [K02340; EC 2.7.7.7]
* U0035_11165: hypothetical protein [K02341; EC 2.7.7.7]
* U0035_01820: exonuclease domain-containing protein [K02342; EC 2.7.7.7]
* U0035_09825: exonuclease domain-containing protein [K02342; EC 2.7.7.7]
* U0035_22405: 3'-5' exonuclease [K02342; EC 2.7.7.7]
* priA (U0035_09700): primosomal protein N' [K04066; EC 5.6.2.4]

This pathway is Homologous recombination - Niabella yanshanensis.
KEGG pathway nyn03440
Class: Genetic Information Processing > Replication and repair
